Vesicle trafficking > post-Golgi trafficking > vesicle tethering > TRAPP-II complex-specific components > component TRAPPC13
Coffea canephora, MapMan bin assignment (PLAZA 5.0)

Identifier: 22.3.4.6.4
Parent bin: Vesicle trafficking > post-Golgi trafficking > vesicle tethering > TRAPP-II complex-specific components

Genes assigned to this bin (1):
- Cc02_g13080
